Secondary metabolism > phenolics > p-coumaroyl-CoA biosynthesis > phenylalanine ammonia lyase activity
Ceratophyllum demersum, MapMan bin assignment (PLAZA 5.0)

Identifier: 9.2.1.1
Parent bin: Secondary metabolism > phenolics > p-coumaroyl-CoA biosynthesis
Child terms with annotated genes: Secondary metabolism > phenolics > p-coumaroyl-CoA biosynthesis > phenylalanine ammonia lyase activity > phenylalanine ammonia lyase (PAL) (8); Secondary metabolism > phenolics > p-coumaroyl-CoA biosynthesis > phenylalanine ammonia lyase activity > substrate adaptor of regulatory SCF ubiquitin ligase (KFB-PAL) (4); Secondary metabolism > phenolics > p-coumaroyl-CoA biosynthesis > phenylalanine ammonia lyase activity > substrate adaptor of regulatory SCF ubiquitin ligase (SAGL1) (3)

Secondary metabolism > phenolics > p-coumaroyl-CoA biosynthesis > phenylalanine ammonia lyase activity > phenylalanine ammonia lyase (PAL) (8):
CDE03G0030, CDE04G3431, CDE04G3557, CDE05G0703, CDE05G2606, CDE06G2597, CDE07G0918, CDE07G1529

Secondary metabolism > phenolics > p-coumaroyl-CoA biosynthesis > phenylalanine ammonia lyase activity > substrate adaptor of regulatory SCF ubiquitin ligase (KFB-PAL) (4):
- CDE02G0577
- CDE02G2820
- CDE06G1862
- CDE07G1861

Secondary metabolism > phenolics > p-coumaroyl-CoA biosynthesis > phenylalanine ammonia lyase activity > substrate adaptor of regulatory SCF ubiquitin ligase (SAGL1) (3):
CDE06G2030 CDE08G1433 CDE06G2590
